Cobalamine/B12 biosynthesis in Alloyangia pacifica YSBP01

Genome GCF_003111685.1 (Alphaproteobacteria); 20 of 24 orthologous groups present.

- CysG, Uroporphyrinogen-III C-methyltransferase (COG0007; EC 2.1.1.107): CEW88_RS01330 (WP_108964344.1, 267 aa), CEW88_RS06865 (WP_108965344.1, 250 aa)
  uroporphyrinogen III + 2 S-adenosyl-L-methionine = precorrin-2 + 2 S-adenosyl-L-homocysteine + H(+)
- CobF, Precorrin-2 methylase (COG2243; EC 2.1.1.130): CEW88_RS21600 (WP_108970457.1, 259 aa), CEW88_RS21640 (WP_108970465.1, 250 aa)
  precorrin-2 + S-adenosyl-L-methionine = precorrin-3A + S-adenosyl-L-homocysteine + H(+)
- CobJ, Precorrin-3B methylase (COG1010; EC 2.1.1.131): CEW88_RS21605 (WP_108970458.1, 250 aa)
  precorrin-3B + S-adenosyl-L-methionine = precorrin-4 + S-adenosyl-L-homocysteine + 3 H(+)
- CobM, Precorrin-4 methylase (COG2875; EC 2.1.1.133;EC 2.1.1.271): CEW88_RS21625 (WP_108970462.1, 269 aa)
  precorrin-4 + S-adenosyl-L-methionine = precorrin-5 + S-adenosyl-L-homocysteine; Co-precorrin-4 + S-adenosyl-L-methionine = Co-precorrin-5A + S-adenosyl-L-homocysteine + H(+)
- CobK, Precorrin-6x reductase (COG2099; EC 1.3.1.54): CEW88_RS21610 (WP_108970459.1, 251 aa)
  precorrin-6B + NADP(+) = precorrin-6A + NADPH + 2 H(+)
- CobL, Precorrin-6B methylase 1 (COG2241; EC 2.1.1.132): CEW88_RS21615 (WP_108970460.1, 404 aa)
  precorrin-6B + 2 S-adenosyl-L-methionine = precorrin-8X + 2 S-adenosyl-L-homocysteine + CO2 + 3 H(+)
- CobL, Precorrin-6B methylase 2 (COG2242; EC 2.1.1.132): CEW88_RS21615 (WP_108970460.1, 404 aa)
  precorrin-6B + 2 S-adenosyl-L-methionine = precorrin-8X + 2 S-adenosyl-L-homocysteine + CO2 + 3 H(+)
- CobH, Precorrin-8X methylmutase CbiC/CobH (COG2082; EC 5.4.99.61): CEW88_RS21595 (WP_108970456.1, 209 aa)
  precorrin-8X + 3 H(+) = hydrogenobyrinate
- CobB, Cobyrinic acid a,c-diamide synthase (COG1797; EC 6.3.5.9;EC6.3.5.11): CEW88_RS21630 (WP_108970463.1, 457 aa)
  hydrogenobyrinate + 2 L-glutamine + 2 ATP + 2 H2O = hydrogenobyrinate a,c-diamide + 2 L-glutamate + 2 ADP + 2 phosphate + 2 H(+); cob(II)yrinate + 2 L-glutamine + 2 ATP + 2 H2O = cob(II)yrinate a,c diamide + 2 L-glutamate + 2 ADP + 2 phosphate + 2 H(+)
- CobN, Cobalamin biosynthesis protein CobN, Mg-chelatase (COG1429; EC 6.6.1.2): CEW88_RS21585 (WP_108970455.1, 1108 aa)
  hydrogenobyrinate a,c-diamide + Co(2+) + ATP + H2O = cob(II)yrinate a,c diamide + ADP + phosphate + 5 H(+)
- CobT2, Cobalamin biosynthesis cobaltochelatase CobT subunit (COG4547; EC 6.6.1.2): CEW88_RS05730 (WP_108965092.1, 625 aa)
  hydrogenobyrinate a,c-diamide + Co(2+) + ATP + H2O = cob(II)yrinate a,c diamide + ADP + phosphate + 5 H(+)
- BtuR, ATP:corrinoid adenosyltransferase (COG2109; EC 2.5.1.17): CEW88_RS21570 (WP_108970452.1, 203 aa)
  (1) 2 cob(II)alamin + reduced [electron-transfer flavoprotein] + 2 ATP = 2 adenosylcob(III)alamin + 2 triphosphate + oxidized [electron-transfer flavoprotein] + 3 H(+). (2) 2 cob(II)yrinate a,c diamide + reduced [electron-transfer flavoprotein] + 2 ATP = 2 adenosylcob(III)yrinate a,c-diamide + 2 triphosphate + oxidized [electron-transfer flavoprotein] + 3 H(+)
- PduO, Cob(II)alamin adenosyltransferase (COG2096; EC 2.5.1.17): CEW88_RS12395 (WP_108967214.1, 191 aa)
  (1) 2 cob(II)alamin + reduced [electron-transfer flavoprotein] + 2 ATP = 2 adenosylcob(III)alamin + 2 triphosphate + oxidized [electron-transfer flavoprotein] + 3 H(+). (2) 2 cob(II)yrinate a,c diamide + reduced [electron-transfer flavoprotein] + 2 ATP = 2 adenosylcob(III)yrinate a,c-diamide + 2 triphosphate + oxidized [electron-transfer flavoprotein] + 3 H(+)
- CobQ, Cobyric acid synthase (COG1492; EC 6.3.5.10): CEW88_RS07180 (WP_108965464.1, 481 aa)
  adenosylcob(III)yrinate a,c-diamide + 4 L-glutamine + 4 ATP + 4 H2O = adenosylcob(III)yrate + 4 L-glutamate + 4 ADP + 4 phosphate + 4 H(+)
- CbiB, Cobalamin biosynthesis protein CobD/CbiB (COG1270; EC 6.3.1.10): CEW88_RS21560 (WP_108970450.1, 313 aa)
  (1) (R)-1-aminopropan-2-yl phosphate + adenosylcob(III)yrate + ATP = adenosylcob(III)inamide phosphate + ADP + phosphate + H(+). (2) (R)-1-aminopropan-2-ol + adenosylcob(III)yrate + ATP = adenosylcob(III)inamide + ADP + phosphate + H(+)
- CobU, Adenosyl cobinamide kinase/adenosyl cobinamide phosphate guanylyltransferase (COG2087; EC 2.7.7.62;EC 2.7.1.156): CEW88_RS21545 (WP_108970448.1, 176 aa)
  adenosylcob(III)inamide phosphate + GTP + H(+) = adenosylcob(III)inamide-GDP + diphosphate; (1) adenosylcob(III)inamide + GTP = adenosylcob(III)inamide phosphate + GDP + H(+). (2) adenosylcob(III)inamide + ATP = adenosylcob(III)inamide phosphate + ADP + H(+)
- CobS, Cobalamin synthase CobS (adenosylcobinamide-GDP ribazoletransferase) (COG0368; EC 2.7.8.26): CEW88_RS21535 (WP_108970446.1, 258 aa)
  (1) alpha-ribazole + adenosylcob(III)inamide-GDP = adenosylcob(III)alamin + GMP + H(+). (2) alpha-ribazole 5'-phosphate + adenosylcob(III)inamide-GDP = adenosylcob(III)alamin 5'-phosphate + GMP + H(+)
- SirB, Sirohydrochlorin ferrochelatase (COG2138; EC 4.99.1.3): CEW88_RS12200 (WP_108967153.1, 231 aa)
  (1) Co-sirohydrochlorin + 2 H(+) = sirohydrochlorin + Co(2+). (2) Co-precorrin-2 + 3 H(+) = precorrin-2 + Co(2+)
- CbiG, Cobalt-precorrin 5A hydrolase (COG2073; EC 3.7.1.12): CEW88_RS21620 (WP_108970461.1, 122 aa)
  Co-precorrin-5A + H2O = Co-precorrin-5B + acetaldehyde + H(+)
- CobT, NaMN:DMB phosphoribosyltransferase (COG2038; EC 2.4.2.21): CEW88_RS21540 (WP_108970447.1, 338 aa)
  5,6-dimethylbenzimidazole + nicotinate beta-D-ribonucleotide = alpha-ribazole 5'-phosphate + nicotinate + H(+)
Not found in this genome: CobY (COG2266), CbiK (COG4822), CbiD (COG1903), CbiZ (COG1865)
